A KEGG organism pathway
Organism: Candidatus Nitronauta litoralis (Prokaryotes > Bacteria > Nitrospinota > Nitronauta)
Genes are placed on KEGG's reference pathway by orthology. The organism may not use every step.
Only part of this genome's gene assignments is listed here.

[Reactions]
  3-Oxohexanoyl-CoA <=> Butanoyl-CoA + Acetyl-CoA. Acetyl-CoA + Butanoyl-CoA <=> CoA + 3-Oxohexanoyl-CoA (R01177, EC 2.3.1.9). Catalysed by acetyl-CoA C-acetyltransferase: G3M70_06850.
  Acetoacetyl-CoA <=> Acetyl-CoA. 2 Acetyl-CoA <=> CoA + Acetoacetyl-CoA (R00238, EC 2.3.1.9). Catalysed by acetyl-CoA C-acetyltransferase: G3M70_06850.
  Hexadecanoic acid <=> Palmitoyl-CoA. ATP + Hexadecanoic acid + CoA <=> AMP + Palmitoyl-CoA + Diphosphate (R01280, EC 6.2.1.3). Catalysed by long-chain-fatty-acid---CoA ligase: G3M70_10030.
  Acyl-carrier protein + Long-chain fatty acid <=> Long-chain acyl-[acyl-carrier protein]. ATP + Long-chain fatty acid + Acyl-carrier protein <=> AMP + Diphosphate + Long-chain acyl-[acyl-carrier protein] (R01406, EC 6.2.1.20). Catalysed by acyl-[acyl-carrier-protein]-phospholipid O-acyltransferase / long-chain-fatty-acid--[acyl-carrier-protein] ligase: G3M70_06150.

The pathway described above: Fatty acid degradation - Candidatus Nitronauta litoralis
KEGG pathway nli00071
Class: Metabolism > Lipid metabolism

[Modules complete in this genome]
  beta-Oxidation, acyl-CoA synthesis (M00086)
